Organism: Marchantia polymorpha
Source: MapMan bin assignment (PLAZA 5.0)

Genes assigned to this bin (2):
- Mapoly0108s0002
- Mapoly0110s0050

MapMan bin: Coenzyme metabolism > tetrapyrrol biosynthesis > 5-aminolevulinic acid formation > glutamyl-tRNA reductase regulation > regulatory factor (FLU)
Identifier: 7.12.1.3.1
Parent bin: Coenzyme metabolism > tetrapyrrol biosynthesis > 5-aminolevulinic acid formation > glutamyl-tRNA reductase regulation
